Polypeptide chain elongation in Chitinophaga parva

Class: Protein biosynthesis. Proteins placed by automatic annotation (unreviewed entries).

Other members. Genes: efp (DCC81_11170, A0A2T7BF27)
